One subsystem of EMBL GEMs Streptomyces vietnamensis GIM4 0001, a genome-scale metabolic model of Streptomyces vietnamensis GIM4 0001: 51 reactions and 40 genes.
The model file names no subsystems; reactions are grouped by the subsystem or pathway that their identifiers have in BiGG, VMH, KEGG or MetaCyc, so a group may be only a fragment of its pathway.

- Butanoyl-CoA + FAD ⇌ Crotonoyl-CoA + FADH2 in the cytosol. Acyl-CoA dehydrogenase (butanoyl-CoA) (EC 1.3.99.3), encoded by WP_041127698.1 or WP_041127893.1 or WP_041127980.1 or WP_041129533.1 or WP_041130073.1 or WP_041132804.1 or WP_041132934.1 or WP_041133685.1.
- (S)-3-Hydroxybutanoyl-CoA ⇌ Crotonoyl-CoA + H2O in the cytosol. 3-hydroxyacyl-CoA dehydratase (3-hydroxybutanoyl-CoA) (EC 4.2.1.55), encoded by WP_041130647.1 or WP_041130938.1 or WP_041131329.1 or WP_041131766.1 or WP_041132808.1 or WP_041133480.1.
- FAD + Hexanoyl-CoA (n-C6:0CoA) ⇌ FADH2 + Trans-Hex-2-enoyl-CoA in the cytosol. Acyl-CoA dehydrogenase (hexanoyl-CoA) (EC 1.3.99.3), encoded by WP_041127698.1 or WP_041127893.1 or WP_041127980.1 or WP_041129533.1 or WP_041130073.1 or WP_041132804.1 or WP_041132934.1 or WP_041133685.1.
- (S)-3-Hydroxyhexanoyl-CoA ⇌ H2O + Trans-Hex-2-enoyl-CoA in the cytosol. 3-hydroxyacyl-CoA dehydratase (3-hydroxyhexanoyl-CoA) (EC 4.2.1.74), encoded by WP_041130647.1 or WP_041130938.1 or WP_041131329.1 or WP_041131766.1 or WP_041132150.1 or WP_041132808.1 or WP_041133480.1.
- FAD + Octanoyl-CoA (n-C8:0CoA) ⇌ FADH2 + Trans-Oct-2-enoyl-CoA in the cytosol. Acyl-CoA dehydrogenase (octanoyl-CoA) (EC 1.3.99.3), encoded by WP_041127698.1 or WP_041127893.1 or WP_041129533.1 or WP_041130073.1 or WP_041132804.1 or WP_041132934.1 or WP_041133685.1.
- (S)-3-Hydroxyoctanoyl-CoA ⇌ H2O + Trans-Oct-2-enoyl-CoA in the cytosol. 3-hydroxyacyl-CoA dehydratase (3-hydroxyoctanoyl-CoA) (EC 4.2.1.74), encoded by WP_041130647.1 or WP_041130938.1 or WP_041131329.1 or WP_041131766.1 or WP_041132150.1 or WP_041132808.1 or WP_041133480.1.
- Dodecanoyl-CoA (n-C12:0CoA) + FAD → Trans-Dodec-2-enoyl-CoA + FADH2 in the cytosol. Acyl-CoA dehydrogenase (dodecanoyl-CoA) (EC 1.3.99.3), encoded by WP_041127698.1 or WP_041127893.1 or WP_041129533.1 or WP_041130073.1 or WP_041132804.1 or WP_041132934.1 or WP_041133685.1.
- (S)-3-Hydroxydodecanoyl-CoA ⇌ Trans-Dodec-2-enoyl-CoA + H2O in the cytosol. 3-hydroxyacyl-CoA dehydratase (3-hydroxydodecanoyl-CoA) (EC 4.2.1.74), encoded by WP_041130647.1 or WP_041131329.1 or WP_041131766.1 or WP_041132808.1 or WP_041133480.1.
- FAD + Tetradecanoyl-CoA (n-C14:0CoA) ⇌ FADH2 + Trans-Tetradec-2-enoyl-CoA in the cytosol. Acyl-CoA dehydrogenase (tetradecanoyl-CoA) (EC 1.3.99.3), encoded by WP_041127698.1 or WP_041127893.1 or WP_041129533.1 or WP_041130073.1 or WP_041132804.1 or WP_041132934.1 or WP_041133685.1.
- Tetradecenoyl-CoA (n-C14:1CoA) ⇌ Trans-Tetradec-2-enoyl-CoA in the cytosol. 3-cis-2-trans-enoyl-CoA isomerase (EC 5.3.3.8), encoded by WP_041130647.1 or WP_041131329.1 or WP_041132808.1 or WP_041133480.1.
- (S)-3-Hydroxytetradecanoyl-CoA ⇌ H2O + Trans-Tetradec-2-enoyl-CoA in the cytosol. 3-hydroxyacyl-CoA dehydratase (3-hydroxytetradecanoyl-CoA) (EC 4.2.1.74), encoded by WP_041130647.1 or WP_041130938.1 or WP_041131329.1 or WP_041131766.1 or WP_041132150.1 or WP_041132808.1 or WP_041133480.1.
- FAD + Stearoyl-CoA (n-C18:0CoA) ⇌ FADH2 + Trans-Octadec-2-enoyl-CoA in the cytosol. Acyl-CoA dehydrogenase (octadecanoyl-CoA), encoded by WP_041127698.1 or WP_041127893.1 or WP_041129533.1 or WP_041130073.1 or WP_041132804.1 or WP_041132934.1 or WP_041133685.1.
- Octadecenoyl-CoA (n-C18:1CoA) ⇌ Trans-Octadec-2-enoyl-CoA in the cytosol. 3-cis-2-trans-enoyl-CoA isomerase (EC 5.3.3.8), encoded by WP_041130647.1 or WP_041131329.1 or WP_041132808.1 or WP_041133480.1.
- (S)-3-Hydroxyoctadecanoyl-CoA ⇌ H2O + Trans-Octadec-2-enoyl-CoA in the cytosol. 3-hydroxyacyl-CoA dehydratase (3-hydroxyoctadecanoyl-CoA) (EC 4.2.1.134), encoded by WP_041130647.1 or WP_041131329.1 or WP_041131766.1 or WP_041132808.1 or WP_041133480.1.
- Hexadecenoyl-CoA (n-C16:1CoA) ⇌ Trans-Hexadec-2-enoyl-CoA in the cytosol. 3-cis-2-trans-enoyl-CoA isomerase (EC 5.3.3.8), encoded by WP_041130647.1 or WP_041131329.1 or WP_041132808.1 or WP_041133480.1.
- FAD + Palmitoyl-CoA (n-C16:0CoA) ⇌ FADH2 + Trans-Hexadec-2-enoyl-CoA in the cytosol. Acyl-CoA dehydrogenase (hexadecanoyl-CoA) (EC 1.3.99.3), encoded by WP_041127698.1 or WP_041127893.1 or WP_041129533.1 or WP_041130073.1 or WP_041132804.1 or WP_041132934.1 or WP_041133685.1.
- (S)-3-Hydroxyhexadecanoyl-CoA ⇌ H2O + Trans-Hexadec-2-enoyl-CoA in the cytosol. 3-hydroxyacyl-CoA dehydratase (3-hydroxyhexadecanoyl-CoA) (EC 4.2.1.74), encoded by WP_041130647.1 or WP_041130938.1 or WP_041131329.1 or WP_041131766.1 or WP_041132150.1 or WP_041132808.1 or WP_041133480.1.
- 2 Acetyl-CoA ⇌ Acetoacetyl-CoA + CoA in the cytosol. Acetyl-CoA C-acetyltransferase (EC 2.3.1.9), encoded by WP_041127669.1 or WP_041128973.1 or WP_041129022.1 or WP_041129562.1 or WP_041131767.1 or WP_041132131.1 or WP_041132812.1 or WP_041133002.1 or WP_078908502.1.
- Acetoacetyl-CoA + H+ + NADH ⇌ (S)-3-Hydroxybutanoyl-CoA + NAD+ in the cytosol. 3-hydroxyacyl-CoA dehydrogenase (acetoacetyl-CoA) (EC 1.1.1.35), encoded by WP_041131267.1 or WP_041131766.1.
- (S)-3-Hydroxybutanoyl-CoA + NAD+ → Acetoacetyl-CoA + H+ + NADH in the cytosol. 3-hydroxyacyl-CoA dehydrogenase (acetoacetyl-CoA) (EC 1.1.1.35), encoded by WP_041131766.1 or WP_041131880.1.
- Acetoacetyl-CoA + CoA → 2 Acetyl-CoA in the cytosol. 3-ketoacyl-CoA thiolase (EC 2.3.1.9), encoded by WP_041129022.1 or WP_041131767.1 or WP_041132812.1.
- Acetyl-CoA + Butanoyl-CoA ⇌ 3-Oxohexanoyl-CoA + CoA in the cytosol. Acetyl-CoA C-acyltransferase (butanoyl-CoA) (r) (EC 2.3.1.9), encoded by WP_041129022.1 or WP_041131767.1 or WP_041132131.1 or WP_041132594.1 or WP_041132812.1.
- 3-Oxohexanoyl-CoA + H+ + NADH ⇌ (S)-3-Hydroxyhexanoyl-CoA + NAD+ in the cytosol. 3-hydroxyacyl-CoA dehydrogenase (3-oxohexanoyl-CoA) (EC 1.1.1.35), encoded by WP_041131267.1 or WP_041131766.1.
- (S)-3-Hydroxyhexanoyl-CoA + NAD+ → 3-Oxohexanoyl-CoA + H+ + NADH in the cytosol. 3-hydroxyacyl-CoA dehydrogenase (3-oxohexanoyl-CoA) (EC 1.1.1.35), encoded by WP_041131766.1 or WP_041131880.1.
- Acetyl-CoA + Hexanoyl-CoA (n-C6:0CoA) ⇌ 3-Oxooctanoyl-CoA + CoA in the cytosol. Acetyl-CoA C-acyltransferase (hexanoyl-CoA) (r) (EC 2.3.1.9), encoded by WP_041129022.1 or WP_041131767.1 or WP_041132131.1 or WP_041132594.1 or WP_041132812.1.
- 3-Oxooctanoyl-CoA + H+ + NADH ⇌ (S)-3-Hydroxyoctanoyl-CoA + NAD+ in the cytosol. 3-hydroxyacyl-CoA dehydrogenase (3-oxooctanoyl-CoA) (EC 1.1.1.35), encoded by WP_041131267.1 or WP_041131766.1.
- (S)-3-Hydroxyoctanoyl-CoA + NAD+ → 3-Oxooctanoyl-CoA + H+ + NADH in the cytosol. 3-hydroxyacyl-CoA dehydrogenase (3-oxooctanoyl-CoA) (EC 1.1.1.35), encoded by WP_041131766.1 or WP_041131880.1.
- Acetyl-CoA + Octanoyl-CoA (n-C8:0CoA) ⇌ 3-Oxodecanoyl-CoA + CoA in the cytosol. Acetyl-CoA C-acyltransferase (octanoyl-CoA) (r) (EC 2.3.1.9), encoded by WP_041129022.1 or WP_041131767.1 or WP_041132131.1 or WP_041132594.1 or WP_041132812.1.
- 3-Oxodecanoyl-CoA + H+ + NADH ⇌ (S)-3-Hydroxydecanoyl-CoA + NAD+ in the cytosol. 3-hydroxyacyl-CoA dehydrogenase (3-oxodecanoyl-CoA) (EC 1.1.1.35), encoded by WP_041131267.1 or WP_041131766.1.
- (S)-3-Hydroxydecanoyl-CoA ⇌ Trans-Dec-2-enoyl-CoA + H2O in the cytosol. 3-hydroxyacyl-CoA dehydratase (3-hydroxydecanoyl-CoA) (EC 4.2.1.74), encoded by WP_041130647.1 or WP_041130938.1 or WP_041131329.1 or WP_041131766.1 or WP_041132150.1 or WP_041132808.1 or WP_041133480.1.
- Decanoyl-CoA (n-C10:0CoA) + FAD ⇌ Trans-Dec-2-enoyl-CoA + FADH2 in the cytosol. Acyl-CoA dehydrogenase (decanoyl-CoA) (EC 1.3.99.3), encoded by WP_041127698.1 or WP_041127893.1 or WP_041129533.1 or WP_041130073.1 or WP_041132804.1 or WP_041132934.1 or WP_041133685.1.
- (S)-3-Hydroxydecanoyl-CoA + NAD+ → 3-Oxodecanoyl-CoA + H+ + NADH in the cytosol. 3-hydroxyacyl-CoA dehydrogenase (3-oxodecanoyl-CoA) (EC 1.1.1.35), encoded by WP_041131766.1 or WP_041131880.1.
- Acetyl-CoA + Dodecanoyl-CoA (n-C12:0CoA) ⇌ 3-Oxotetradecanoyl-CoA + CoA in the cytosol. Acetyl-CoA C-acyltransferase (dodecanoyl-CoA) (r) (EC 2.3.1.9), encoded by WP_041129022.1 or WP_041131767.1 or WP_041132131.1 or WP_041132812.1.
- 3-Oxotetradecanoyl-CoA + H+ + NADH ⇌ (S)-3-Hydroxytetradecanoyl-CoA + NAD+ in the cytosol. 3-hydroxyacyl-CoA dehydrogenase (3-oxotetradecanoyl-CoA) (EC 1.1.1.35), encoded by WP_041131267.1 or WP_041131766.1.
- (S)-3-Hydroxytetradecanoyl-CoA + NAD+ → 3-Oxotetradecanoyl-CoA + H+ + NADH in the cytosol. 3-hydroxyacyl-CoA dehydrogenase (3-oxotetradecanoyl-CoA) (EC 1.1.1.35), encoded by WP_041131766.1 or WP_041131880.1.
- Acetyl-CoA + Tetradecanoyl-CoA (n-C14:0CoA) ⇌ 3-Oxohexadecanoyl-CoA + CoA in the cytosol. Acetyl-CoA C-acyltransferase (tetradecanoyl-CoA) (r) (EC 2.3.1.9), encoded by WP_041129022.1 or WP_041131767.1 or WP_041132131.1 or WP_041132594.1 or WP_041132812.1.
- 3-Oxohexadecanoyl-CoA + H+ + NADH ⇌ (S)-3-Hydroxyhexadecanoyl-CoA + NAD+ in the cytosol. 3-hydroxyacyl-CoA dehydrogenase (3-oxohexadecanoyl-CoA) (EC 1.1.1.35), encoded by WP_041131267.1 or WP_041131766.1.
- (S)-3-Hydroxyhexadecanoyl-CoA + NAD+ → 3-Oxohexadecanoyl-CoA + H+ + NADH in the cytosol. 3-hydroxyacyl-CoA dehydrogenase (3-oxohexadecanoyl-CoA) (EC 1.1.1.35), encoded by WP_041131766.1 or WP_041131880.1.
- 3-Oxooctadecanoyl-CoA + CoA ⇌ Acetyl-CoA + Palmitoyl-CoA (n-C16:0CoA) in the cytosol. Acetyl-CoA acyltransferase (hexadecanoyl-CoA), (r), encoded by WP_041129022.1 or WP_041131767.1 or WP_041132131.1 or WP_041132812.1.
- Acetyl-CoA + ATP + Bicarbonate → ADP + H+ + Malonyl-CoA + Phosphate in the cytosol. Acetyl-CoA carboxylase (EC 6.4.1.2), encoded by WP_041130935.1 and WP_041132651.1.
- Acyl carrier protein + Malonyl-CoA ⇌ CoA + Malonyl-[acyl-carrier protein] in the cytosol. Malonyl-CoA-ACP transacylase (EC 2.3.1.86), encoded by WP_041129080.1 or (WP_041130735.1 and WP_052499230.1).
- Acetyl-ACP + H+ + Malonyl-[acyl-carrier protein] → Acyl carrier protein + Acetoacetyl-ACP + CO2 in the cytosol. Beta-ketoacyl-ACP synthase (EC 2.3.1.86), encoded by WP_041129083.1 or WP_041131722.1 or WP_041132077.1 or WP_052499608.1 or (WP_041129083.1 and WP_041131722.1).
- Acyl carrier protein + Acetyl-CoA ⇌ Acetyl-ACP + CoA in the cytosol. Acetyl-CoA ACP transacylase (EC 2.3.1.86), encoded by WP_041129083.1 or WP_041131722.1 or WP_041132077.1 or (WP_041130735.1 and WP_052499230.1).
- Acetyl-CoA + H+ + Malonyl-[acyl-carrier protein] → Acetoacetyl-ACP + CO2 + CoA in the cytosol. Beta-ketoacyl-ACP synthase (2) (EC 2.3.1.180), encoded by WP_041129083.1 or WP_041131722.1 or WP_041132077.1 or (WP_041129083.1 and WP_041131722.1).
- Dodecanoyl-ACP (n-C12:0ACP) + 2 H+ + Malonyl-[acyl-carrier protein] + NADPH → (R)-3-Hydroxytetradecanoyl-[acyl-carrier protein] + Acyl carrier protein + CO2 + NADP+ in the cytosol. 3-hydroxy-myristoyl-ACP synthesis, encoded by (WP_041129083.1 and WP_041131690.1) or (WP_041127313.1 and WP_041129083.1 and WP_041131722.1) or (WP_041128107.1 and WP_041129083.1 and WP_041131722.1) or (WP_041128346.1 and WP_041129083.1 and WP_041131722.1).
- H+ + Malonyl-[acyl-carrier protein] → Acetyl-ACP + CO2 in the cytosol. Malonyl-ACP decarboxylase (EC 4.1.1.87), encoded by WP_041129083.1 or WP_041131722.1 or WP_041132077.1.
- 3-Oxododecanoyl-CoA + CoA → Acetyl-CoA + Decanoyl-CoA (n-C10:0CoA) in the cytosol. Acetyl-CoA C-acyltransferase (decanoyl-CoA) (r) (EC 2.3.1.9), encoded by WP_041129022.1 or WP_041131767.1 or WP_041132131.1 or WP_041132812.1.
- 3-Oxododecanoyl-CoA + H+ + NADH ⇌ (S)-3-Hydroxydodecanoyl-CoA + NAD+ in the cytosol. 3-hydroxyacyl-CoA dehydrogenase (3-oxododecanoyl-CoA) (EC 1.1.1.35), encoded by WP_041131267.1 or WP_041131766.1.
- (S)-3-Hydroxydodecanoyl-CoA + NAD+ → 3-Oxododecanoyl-CoA + H+ + NADH in the cytosol. 3-hydroxyacyl-CoA dehydrogenase (3-oxododecanoyl-CoA) (EC 1.1.1.35), encoded by WP_041131766.1 or WP_041131880.1.
- 3-Oxooctadecanoyl-CoA + H+ + NADH ⇌ (S)-3-Hydroxyoctadecanoyl-CoA + NAD+ in the cytosol. 3-hydroxyacyl-CoA dehydrogenase (3-oxooctadecanoyl-CoA), peroxisomal (EC 1.1.1.35), encoded by WP_041131267.1 or WP_041131766.1.
- (S)-3-Hydroxyoctadecanoyl-CoA + NAD+ → 3-Oxooctadecanoyl-CoA + H+ + NADH in the cytosol. 3-hydroxyacyl-CoA dehydrogenase (3-oxooctadecanoyl-CoA) (EC 1.1.1.35), encoded by WP_041131766.1.

Genes: WP_041127669.1, WP_041128973.1, WP_041129022.1, WP_041129562.1, WP_041131767.1, WP_041132131.1, WP_041132812.1, WP_041133002.1, WP_078908502.1, WP_041132594.1, WP_041130935.1, WP_041132651.1, WP_041127698.1, WP_041127893.1, WP_041127980.1, WP_041129533.1, WP_041130073.1, WP_041132804.1, WP_041132934.1, WP_041133685.1, WP_041129083.1, WP_041131722.1, WP_041132077.1, WP_041130735.1, WP_052499230.1, WP_041130647.1, WP_041131329.1, WP_041132808.1, WP_041133480.1, WP_041130938.1, WP_041131766.1, WP_041132150.1, WP_041131267.1, WP_041131880.1, WP_052499608.1, WP_041131690.1, WP_041127313.1, WP_041128107.1, WP_041128346.1, WP_041129080.1

Subsystem: Membrane Lipid Metabolism